Organism: Arenibacter aquaticus. Proteins placed by automatic annotation (unreviewed entries).

Sub-pathway: UDP from UMP (UMPK route)
Step 1 of 1: UMP kinase (EC 2.7.4.22). Genes: pyrH (EHW67_00315, A0A430K7P1)
  UMP + ATP = UDP + ADP [RHEA:24400]

Sub-pathway: CTP from UDP
Step 2 of 2: CTP synthase (glutamine hydrolyzing) (EC 6.3.4.2). Genes: pyrG (EHW67_10500, A0A430K2W1)
  UTP + L-glutamine + ATP + H2O = CTP + L-glutamate + ADP + phosphate + 2 H(+) [RHEA:26426]
  L-glutamine + H2O = L-glutamate + NH4(+) [RHEA:15889]
  UTP + NH4(+) + ATP = CTP + ADP + phosphate + 2 H(+) [RHEA:16597]

Pathway: CTP biosynthesis via de novo pathway (pyrimidine metabolism) in Arenibacter aquaticus.
